# Homologous recombination - Musa acuminata (dessert banana)
KEGG pathway mus03440
Organism: Musa acuminata (dessert banana) (Eukaryotes > Plants > Monocots > Banana family)
Genes are placed on KEGG's reference pathway by orthology. The organism may not use every step.
Class: Genetic Information Processing > Replication and repair

Interactions and regulation (reference wiring, genes placed by orthology):
* Key: -> activation, -| inhibition, => induced expression, =| repressed expression, --- binding, -+- dissociation, ..> indirect effect, -/- lost interaction, ... state change.
* 103997159 [RAD50] --- 103994131 [MRE11]
* 103997159 [RAD50] is linked to 103985762 [NBN] (relation type not given)
* 103970624 [BRIP1] --- 103988945 [TOPBP1]/103995312 [TOPBP1]
* 103968849 [BABAM]/103968847 [BABAM] --- 103979394 [BRE]; 103994889 [BRCC3]
* 103986476 [BRCA2] --- 103977695 [SHFM1]/103985618 [SHFM1]

Genes:
* 103979943: uncharacterized protein LOC103979943 [K03111]
* 103975661: DNA repair protein recA homolog 1, chloroplastic isoform X2 [K03553]
* 103971763: DNA repair protein recA homolog 3, mitochondrial-like [K03553]
* 103979375: DNA repair protein recA homolog 3, mitochondrial isoform X1 [K03553]
* 103969926: uncharacterized protein LOC103969926 isoform X1 [K03553]
* 103999832: DNA polymerase I A, chloroplastic-like isoform X1 [K02335; EC 2.7.7.7]
* 103997828: DNA polymerase I A, chloroplastic-like [K02335; EC 2.7.7.7]
* 103987372: ATP-dependent DNA helicase homolog RECG, chloroplastic isoform X1 [K03655; EC 5.6.2.4]
* 103997159: DNA repair protein RAD50 isoform X1 [K10866; EC 3.6.-.-]
* 103994131: double-strand break repair protein MRE11 isoform X1 [K10865]
* 103985762: nijmegen breakage syndrome 1 protein isoform X1 [K10867]
* 103987359: serine/threonine-protein kinase ATM [K04728; EC 2.7.11.1]
* 103994536: protein BREAST CANCER SUSCEPTIBILITY 1 homolog isoform X1 [K10683]
* 103993160: BRCA1-associated RING domain protein 1 [K10683]
* 103989451: protein BREAST CANCER SUSCEPTIBILITY 1 homolog isoform X1 [K10683]
* 103970624: Fanconi anemia group J protein homolog isoform X2 [K15362; EC 5.6.2.3]
* 103988945: DNA topoisomerase 2-binding protein 1 isoform X1 [K10728]
* 103995312: BRCT domain-containing protein At4g02110 isoform X1 [K10728]
* 103968849: uncharacterized protein LOC103968849 [K20776]
* 103968847: uncharacterized protein LOC103968847 [K20776]
* 103979394: BRCA1-A complex subunit BRE [K12173]
* 103994889: uncharacterized protein LOC103994889 [K11864; EC 3.4.19.-]
* 103986476: protein BREAST CANCER SUSCEPTIBILITY 2 homolog B-like isoform X1 [K08775]
* 103977695: protein DELETION OF SUV3 SUPPRESSOR 1(I)-like [K10881]
* 103985618: protein DELETION OF SUV3 SUPPRESSOR 1(I)-like [K10881]
* 103999191: replication protein A 70 kDa DNA-binding subunit A-like isoform X1 [K07466]
* 103996901: replication protein A 70 kDa DNA-binding subunit A-like [K07466]
* 103974419: replication protein A 70 kDa DNA-binding subunit A [K07466]
* 103981427: replication protein A 70 kDa DNA-binding subunit B-like [K07466]
* 104000590: replication protein A 32 kDa subunit A-like [K10739]
* 103977331: replication protein A 32 kDa subunit A-like isoform X1 [K10739]
* 103974821: replication protein A 32 kDa subunit B [K10739]
* 103973824: replication protein A 14 kDa subunit-like [K10740]
* 103994767: DNA repair protein RAD51 homolog [K04482]
* 103995430: DNA repair protein RAD51 homolog 2 isoform X1 [K10869]
* 103984903: DNA repair protein RAD51 homolog 3 isoform X1 [K10870]
* 103982327: DNA repair protein RAD51 homolog 4 isoform X1 [K10871]
* 103971819: DNA repair protein XRCC2 homolog isoform X1 [K10879]
* 103997870: DNA repair protein XRCC3 homolog [K10880]
* 103986954: protein CHROMATIN REMODELING 35-like isoform X1 [K10875; EC 5.6.2.-]
* 103985991: DNA repair and recombination protein RAD54 isoform X1 [K10875; EC 5.6.2.-]
* 103994075: SNF2 domain-containing protein CLASSY 1-like [K10875; EC 5.6.2.-]
* 103991070: SNF2 domain-containing protein CLASSY 3-like [K10875; EC 5.6.2.-]
* 103977078: DNA polymerase delta catalytic subunit [K02327; EC 2.7.7.7]
* 103972121: DNA polymerase delta small subunit isoform X1 [K02328]
* 103987832: uncharacterized protein LOC103987832 isoform X1 [K03504]
* 103970676: uncharacterized protein LOC103970676 [K03505]
* 103986640: DNA polymerase delta subunit 4 [K03505]
* 103988081: ATP-dependent DNA helicase Q-like 4A isoform X1 [K10901; EC 5.6.2.4]
* 103977821: ATP-dependent DNA helicase Q-like 3 isoform X1 [K10901; EC 5.6.2.4]
* 103995737: DNA topoisomerase 3-beta [K03165; EC 5.6.2.1]
* 103986661: DNA topoisomerase 3-alpha isoform X2 [K03165; EC 5.6.2.1]
* 103971945: crossover junction endonuclease MUS81 isoform X1 [K08991; EC 3.1.22.-]
* 103986823: crossover junction endonuclease EME1B [K10882; EC 3.1.22.-]
